Organism: Malus domestica
Source: MapMan bin assignment (PLAZA 5.0)

Genes assigned to this bin (1):
- MD04G1187300

MapMan bin: Protein modification > phosphorylation > protein kinase (Haspin)
Identifier: 18.4.11
Parent bin: Protein modification > phosphorylation
